Clusters of the STRING functional association network
Organism: Pan troglodytes
Each line gives the genes, then the name.

DCAF8, CUL4A, RBX1, DCAF1, CUL4B, CRBN, DTL, CUL4A-2, DDB1, DCAF11, DDA1 -> Cul4A-RING E3 ubiquitin ligase complex, and Det1 complexing ubiquitin ligase
CUL4A, RBX1, DCAF1, CUL4B, DTL -> Cul4B-RING E3 ubiquitin ligase complex, and Histone H2A phosphorylation
DCAF8, CRBN, CUL4A-2, DDB1, DCAF11 -> Cul4A-RING E3 ubiquitin ligase complex, and Insulin receptor activity
FBXO2, KDM2B, FBXO33, FBXL16, LRRC29, FBXO11, FBXW7, FBXL7, FBXO4, FBXL13, FBXO25, BCOR, ECT2L, FBXO47, CCNF, FBXO41, FBXO32, FBXL15, BCL6, SKP1, ENSPTRP00000071907, BCORL1, FBXO16, FBXO48, BCOR-2, FBXW11, FBXL22, CUL1-2, LMO7, NCOR2, FBXL14, ENSPTRP00000091943 -> F-box-like domain superfamily, and BCOR complex
FBXO2, FBXO33, LRRC29, FBXO11, FBXW7, FBXL7, FBXO4, FBXL13, FBXO25, ECT2L, FBXO47, CCNF, FBXO32, FBXL15, ENSPTRP00000071907, FBXO48, FBXW11, FBXL22, CUL1-2, LMO7, FBXL14 -> F-box-like domain superfamily
FBXO2, FBXO33, LRRC29, FBXO11, FBXW7, FBXL7, FBXO4, FBXO25, FBXO32, FBXL15, ENSPTRP00000071907, FBXL14 -> Mixed, incl. F-box only protein 25/32, and Leucine-rich repeat, cysteine-containing subtype
FBXO2, FBXW7, FBXO4, FBXL15, ENSPTRP00000071907 -> Mixed, incl. Negative regulation of triglyceride biosynthetic process, and F-box domain binding
FBXO33, LRRC29, FBXL7, FBXO25, FBXO32 -> F-box only protein 25/32, and F-box only protein 33/F-box/LRR-repeat protein 12
FBXL13, ECT2L, FBXO47, FBXO48, FBXL22, LMO7 -> Mixed, incl. F-box only protein FBXO9/FBXO48, and Domain of unknown function DUF4757
KDM2B, BCOR, BCL6, SKP1, BCORL1, BCOR-2, NCOR2 -> Mixed, incl. BCOR complex, and BCL-6 corepressor-like
DNAJC1, KDM2A, ASB8, ANKRD9, COMMD1, CCDC93, NEURL2, ANKRD54, COMMD2, COMMD8, COMMD10, COMMD5, ASB11, CCDC22, FRMPD3, COMMD7, PPM1E, ASB13, DENND10, IFRD2, COMMD3, FAM217B, VPS35L, COMMD4, COMMD9, COMMD6, ENSPTRP00000073438, ENSPTRP00000075771, VPS26C-2, CK820_G0036644, ENSPTRP00000083082, ENSPTRP00000087122, VPS26C -> Mixed, incl. COMM domain, and COMM domain-containing protein 4/6/7/8
DNAJC1, KDM2A, ANKRD9, COMMD1, CCDC93, NEURL2, ANKRD54, COMMD2, COMMD8, COMMD10, COMMD5, ASB11, CCDC22, COMMD7, ASB13, DENND10, IFRD2, COMMD3, VPS35L, COMMD4, COMMD9, COMMD6, ENSPTRP00000073438, ENSPTRP00000075771, VPS26C-2, CK820_G0036644, ENSPTRP00000083082, VPS26C -> Mixed, incl. COMM domain, and COMM domain-containing protein 4/6/7/8
DNAJC1, KDM2A, COMMD1, CCDC93, COMMD2, COMMD8, COMMD10, COMMD5, CCDC22, COMMD7, DENND10, IFRD2, COMMD3, VPS35L, COMMD4, COMMD9, COMMD6, ENSPTRP00000073438, ENSPTRP00000075771, VPS26C-2, CK820_G0036644, ENSPTRP00000083082, VPS26C -> Mixed, incl. COMM domain, and COMM domain-containing protein 4/6/7/8
COMMD1, CCDC93, COMMD2, COMMD8, COMMD10, COMMD5, CCDC22, COMMD7, DENND10, VPS35L, COMMD4, COMMD9, COMMD6, ENSPTRP00000073438, ENSPTRP00000083082, VPS26C -> COMM domain, and Stabilization of polarity axis
COMMD2, COMMD8, COMMD10, COMMD5, COMMD7, COMMD4 -> COMM domain
COMMD1, CCDC93, CCDC22, VPS35L, COMMD6 -> COMM domain, and Cytoplasmic sequestering of NF-kappaB
ANKRD9, NEURL2, ANKRD54, ASB11, ASB13 -> Neuralized, and The SOCS box acts as a bridge between specific substrate- binding domains and more generic proteins that comprise a large family of E3 ubiquitin protein ligases.
ERLIN1, UBXN1, SEL1L, SPATA5L1, ASPSCR1, UBXN6, UBXN2A, AUP1, UBE2G2, SEL1L3, SPATA5, RNF145, FAM8A1, ERLIN2, RNF170, VCPIP1, DERL1, PLAA, VCP, SVIP, UBXN4, LRP2BP, TMUB1, C6H6orf120, RNF5, UBAC2, TMEM129, UBXN2B, SELENOS, ENSPTRP00000061322, TMUB2, SEL1L2, ENSPTRP00000064998, UBE2J2, UFD1, NPLOC4, JKAMP, UBE2G1, FAF2, AMFR, LOC464160, YOD1, UBXN7, NSFL1C, DERL2, SYVN1, CK820_G0042949, TMEM259, UBXN8, DERL3, FAF1, OS9, ENSPTRP00000083882, IQCA1L, RNF185, CHFR, ERLEC1, UBXN10 -> Ubiquitin-dependent ERAD pathway, and UBX domain
UBXN1, SEL1L, SPATA5L1, ASPSCR1, UBXN6, UBXN2A, AUP1, UBE2G2, SEL1L3, SPATA5, RNF145, FAM8A1, VCPIP1, DERL1, PLAA, VCP, SVIP, UBXN4, LRP2BP, UBAC2, TMEM129, UBXN2B, SELENOS, ENSPTRP00000061322, SEL1L2, UBE2J2, UFD1, NPLOC4, UBE2G1, FAF2, AMFR, LOC464160, YOD1, UBXN7, NSFL1C, DERL2, SYVN1, CK820_G0042949, UBXN8, DERL3, FAF1, OS9, ENSPTRP00000083882, IQCA1L, CHFR, ERLEC1, UBXN10 -> Mixed, incl. UBX domain, and Endoplasmic reticulum to cytosol transport
RPS9, LOC743847, ENSPTRP00000077966, ENSPTRP00000092239, ENSPTRP00000093714 -> Mixed, incl. Ribosomal protein S4/S9, and Ribosomal protein S8
UBXN1, SPATA5L1, ASPSCR1, UBXN6, UBXN2A, SPATA5, VCPIP1, PLAA, VCP, SVIP, UBXN4, UBAC2, UBXN2B, ENSPTRP00000061322, UFD1, NPLOC4, FAF2, LOC464160, YOD1, UBXN7, NSFL1C, UBXN8, FAF1, ENSPTRP00000083882, UBXN10 -> UBX domain, and UFD1-NPL4 complex
UBXN1, SPATA5L1, SPATA5, VCPIP1, PLAA, VCP, UBAC2, UBXN2B, ENSPTRP00000061322, UFD1, NPLOC4, FAF2, YOD1, UBXN7, FAF1, ENSPTRP00000083882 -> VCP-NPL4-UFD1 AAA ATPase complex, and Preribosome binding
UBXN1, VCPIP1, VCP, UBAC2, UBXN2B, ENSPTRP00000061322, UFD1, NPLOC4, FAF2, UBXN7, FAF1 -> VCP-NPL4-UFD1 AAA ATPase complex, and Endoplasmic reticulum membrane fusion
UBXN1, VCP, UFD1, NPLOC4, UBXN7, FAF1 -> VCP-NPL4-UFD1 AAA ATPase complex
SPATA5L1, SPATA5, PLAA, YOD1, ENSPTRP00000083882 -> Preribosome binding, and Domain present in Saccharomyces cerevisiae Shp1, Drosophila melanogaster eyes closed gene (eyc), and vertebrate p47.
UBXN6, SVIP, UBXN4, NSFL1C, UBXN8 -> UBX domain
SEL1L, AUP1, UBE2G2, SEL1L3, FAM8A1, DERL1, TMEM129, SELENOS, SEL1L2, UBE2J2, UBE2G1, AMFR, DERL2, SYVN1, DERL3, OS9, CHFR, ERLEC1 -> Mixed, incl. Hrd1p ubiquitin ligase complex, and Sel1-like repeat
SEL1L, AUP1, UBE2G2, FAM8A1, SEL1L2, UBE2G1, AMFR, DERL2, SYVN1, DERL3, OS9, ERLEC1 -> Hrd1p ubiquitin ligase complex, and Negative regulation of retrograde protein transport, ER to cytosol
SEL1L, DERL2, SYVN1, OS9, ERLEC1 -> Protein OS-9-like, and Hrd1p ubiquitin ligase ERAD-L complex
ERLIN1, ERLIN2, RNF170, TMUB1, C6H6orf120, RNF5, TMUB2, ENSPTRP00000064998, JKAMP, TMEM259, RNF185 -> Mixed, incl. Erlin1/2, and E3 ubiquitin-protein ligase RNF5/RNF185-like
ERLIN1, ERLIN2, RNF170, RNF5, RNF185 -> Erlin1/2, and E3 ubiquitin-protein ligase RNF5/RNF185-like
LOC457262, HIST1H3A, KDM1B, LOC748495, LOC457262-2, LOC462501, LOC462506, H2AC6, LOC112209457, H2BC11, LOC471894, ENSPTRP00000042629, H3C13, HIST1H2AE, LOC112209457-2, LOC104001101, LOC457262-3, LOC471876, LOC457262-4, LOC112209457-3, LOC104001083, LOC112209457-4, LOC746430, H4C8, LOC457262-5, LOC112209457-5, LOC107966300, LOC457262-6, GLYR1, LOC457262-7, LOC457262-8, H3F3B, LOC462509, LOC457262-9, LOC457262-10, LOC471875, LOC112209457-6 -> DNA replication-dependent chromatin assembly, and Histone H2A/H2B/H3
HIST1H3A, KDM1B, LOC748495, LOC457262-2, LOC462501, LOC112209457, H2BC11, HIST1H2AE, LOC112209457-2, LOC104001101, LOC457262-3, LOC471876, LOC457262-4, LOC112209457-3, LOC104001083, LOC112209457-4, H4C8, LOC457262-5, LOC112209457-5, LOC107966300, GLYR1, LOC457262-8, H3F3B, LOC457262-9, LOC457262-10, LOC471875, LOC112209457-6 -> DNA replication-dependent chromatin assembly, and CENP-A containing chromatin
LOC748495, LOC457262-2, LOC462501, LOC112209457, H2BC11, HIST1H2AE, LOC112209457-2, LOC104001101, LOC457262-3, LOC471876, LOC457262-4, LOC112209457-3, LOC112209457-4, H4C8, LOC457262-5, LOC107966300, LOC457262-10, LOC471875, LOC112209457-6 -> CENP-A containing chromatin, and Interleukin-7 signaling
LOC748495, LOC457262-2, LOC462501, LOC112209457, H2BC11, HIST1H2AE, LOC457262-3, LOC471876, LOC112209457-4, LOC457262-5, LOC107966300, LOC457262-10, LOC471875 -> CENP-A containing chromatin, and Interleukin-7 signaling
LOC748495, LOC457262-2, LOC462501, H2BC11, HIST1H2AE, LOC457262-3, LOC107966300, LOC471875 -> CENP-A containing chromatin, and Histone H2B
LOC457262, H2AC6, LOC471894, ENSPTRP00000042629, H3C13, LOC457262-7, LOC462509 -> Mixed, incl. Histone H4, and Histone H3/CENP-A
H2AC7, CENPC, HIST1H2BB, H2AC14, SCML2, HIST2H2AB, H2BC21, H2BC18, H2AJ, H1-0, LOC462508, LOC746468, LOC471880, H2BC9, H2BC5, ENSPTRP00000072467, ENSPTRP00000074115, ENSPTRP00000084305, HDAC11, H2BC14, H2AC20 -> Histone H2A/H2B/H3, and Histone H2B
H2AC7, HIST1H2BB, H2BC21, H2BC18, H2AJ, H1-0, LOC462508, LOC746468, LOC471880, H2BC9, H2BC5, HDAC11, H2BC14, H2AC20 -> Histone H2B, and Histone H2A conserved site
H2AC7, HIST1H2BB, H2BC18, H2AJ, LOC462508, H2BC9, H2BC5, H2BC14 -> Histone H2B, and Plastid
